Organism: Chenopodium quinoa
Source: MapMan bin assignment (MapMan store resource 546)

MAP-kinase (10):
aur62005506-ra, aur62009517-ra, aur62017569-ra, aur62018358-ra, aur62024235-ra, aur62030097-ra, aur62030304-ra, aur62034771-ra, aur62035948-ra, aur62038211-ra

MapMan bin: Protein modification > phosphorylation > protein dual-specifity phosphatase families
Identifier: 18.4.27
Parent bin: Protein modification > phosphorylation
Child terms with annotated genes: Protein modification > phosphorylation > protein dual-specifity phosphatase families > MAP-kinase phosphatase (10)
